Protein sumoylation in Homo sapiens

Class: Protein modification. Proteins placed by automatic annotation (unreviewed entries).

Other members. Genes: PIAS1 (A4ZVS7), B2RDF5, B3KMR4, B3KMZ6, B3KNI3, B4E1Y8, NSMCE2 (E5RFJ1), PIAS3 (E7ESB4), PIAS1 (hCG_23811, Q1XBU8), PIAS2 (Q2TA77), Q53H55, A0A3R5W301
